Organism: Ureibacillus sinduriensis BLB-1 = JCM 15800. Proteins placed by automatic annotation (unreviewed entries).

Other members. Genes: CD33_01840 (A0A0A3I5I5)

Pathway: xylan degradation (glycan degradation) in Ureibacillus sinduriensis BLB-1 = JCM 15800.
